Organism: Lotus japonicus
Source: MapMan bin assignment (MapMan store resource 543)

Genes assigned to this bin (1):
- lotjagi3g1v0293000

MapMan bin: Cell division > endoreduplication > somatic DNA topoisomerase VI complex > subunit TOP6B
Identifier: 13.9.1.2
Parent bin: Cell division > endoreduplication > somatic DNA topoisomerase VI complex
